Organism: Vanilla planifolia
Source: MapMan bin assignment (PLAZA 5.0)

Genes assigned to this bin (2):
- HPP92_023162
- HPP92_023163

MapMan bin: Protein homeostasis > ubiquitin-proteasome system > ubiquitin-fold protein deconjugation > ubiquitin deconjugation > UBP deubiquitinase activities > deubiquitinase (UBP26)
Identifier: 19.2.3.1.1.11
Parent bin: Protein homeostasis > ubiquitin-proteasome system > ubiquitin-fold protein deconjugation > ubiquitin deconjugation > UBP deubiquitinase activities
